Tetrahydrobiopterin metabolism in Streptococcus oralis ERR2221353
Subsystem of AGORA2 Streptococcus oralis ERR2221353, a genome-scale metabolic model of Streptococcus oralis ERR2221353, version 2.01. It holds 3 reactions and 2 genes.

1. 6, 7-Dihydropteridine Reductase (DHPR), EC 1.5.1.34
   6,7-dihydrobiopterin + proton + Nicotinamide adenine dinucleotide - reduced → Nicotinamide adenine dinucleotide + 5,6,7,8-tetrahydrobiopterin  (cytosol)
   Genes: ERR2221353.contigs.RAST.CDS.1715

2. GTP Cyclohydrolase I (GTPCI), EC 3.5.4.16
   GTP + Water → 7,8-dihydroneopterin 3-triphosphate(4-) + Formate + proton  (cytosol)
   Genes: ERR2221353.contigs.RAST.CDS.307

3. NADPH:6, 7-Dihydropteridine Oxidoreductase Ec:1.5.1.34 (r0398)
   6,7-dihydrobiopterin + proton + Nicotinamide adenine dinucleotide phosphate - reduced → Nicotinamide adenine dinucleotide phosphate + 5,6,7,8-tetrahydrobiopterin  (cytosol)
   Genes: ERR2221353.contigs.RAST.CDS.1715